Organism: Thioalkalivibrio versutus. Proteins placed by automatic annotation (unreviewed entries).

Member: ribonucleoside-diphosphate reductase (EC 1.17.4.1). Genes: TVD_09145 (A0A0G3G2Q6), TVD_09140 (A0A0G3G558)
  a 2'-deoxyribonucleoside 5'-diphosphate + [thioredoxin]-disulfide + H2O = a ribonucleoside 5'-diphosphate + [thioredoxin]-dithiol [RHEA:23252]

Pathway: DNA replication (genetic information processing) in Thioalkalivibrio versutus.
